Organism: Asparagus officinalis
Source: MapMan bin assignment (PLAZA 5.0)

Genes assigned to this bin (2):
- evm.TU.AsparagusV1_09.961.V1.1
- evm.TU.AsparagusV1_09.960.V1.1

MapMan bin: Protein modification > glycosylation > N-linked glycosylation > complex N-glycan maturation > class-I glucosidase I
Identifier: 18.1.1.6.1
Parent bin: Protein modification > glycosylation > N-linked glycosylation > complex N-glycan maturation
